DNA replication in Glaciimonas immobilis

Class: Genetic information processing. Proteins placed by automatic annotation (unreviewed entries).

Member: ribonucleoside-diphosphate reductase (EC 1.17.4.1). Genes: HNR39_003348 (A0A840RUH9), HNR39_003349 (A0A840RXA2)
  a 2'-deoxyribonucleoside 5'-diphosphate + [thioredoxin]-disulfide + H2O = a ribonucleoside 5'-diphosphate + [thioredoxin]-dithiol [RHEA:23252]
